Organism: Mus musculus (translated from human by orthology)

Regulation collected from pathway and interaction resources:
1. Binding partners, no direction known: Cox17 [DIP, HINT, Lit-BM-17; PMID 19182799, 21059946]

Target: Chchd4
Identifier: Q8VEA4
Protein name: Mitochondrial intermembrane space import and assembly protein 40